Pathway: Thiamine metabolism - Meleagris gallopavo (turkey)
KEGG pathway mgp00730
Organism: Meleagris gallopavo (turkey) (Eukaryotes > Animals > Birds > Galliformes)
Projected from a reference pathway through KEGG orthologs, so not all of it need apply to this organism.
Class: Metabolism > Metabolism of cofactors and vitamins

Reactions:
Thiamin monophosphate => Thiamine. Thiamin monophosphate + H2O <=> Thiamine + Orthophosphate (R02135, EC 3.1.3.1, 3.1.3.2). Catalysed by alkaline phosphatase: 100540703, 100540856, ALPL (100549541); low molecular weight phosphotyrosine protein phosphatase: ACP1 (100545979).
Thiamine => Thiamin diphosphate. ATP + Thiamine <=> AMP + Thiamin diphosphate (R00619, EC 2.7.6.2). Catalysed by thiamine pyrophosphokinase: TPK1 (104909366).
Thiamin diphosphate => Thiamin monophosphate. Thiamin diphosphate + H2O <=> Thiamin monophosphate + Orthophosphate (R00615, EC 3.6.1.15). Catalysed by nucleoside-triphosphatase: NTPCR (100539803).
Thiamin diphosphate => Thiamin triphosphate. Thiamin diphosphate + ADP <=> Thiamin triphosphate + AMP (R11319, EC 2.7.4.3). Catalysed by adenylate kinase: AK4 (100538743), AK5 (100540132), AK8 (100543225), AK7 (100545481), AK2 (100549698), AK5 (104912513), AK1 (104913667).
[Enzyme]-cysteine + L-Cysteine => [Enzyme]-S-sulfanylcysteine. [Enzyme]-cysteine + L-Cysteine <=> [Enzyme]-S-sulfanylcysteine + L-Alanine (R07460, EC 2.8.1.7). Catalysed by cysteine desulfurase: NFS1 (100539939).
